G beta:gamma signalling through PI3Kgamma

Organism: Schizosaccharomyces pombe
Source: Reactome R-SPO-392451

Inferred computationally, by protein orthology, from the curated human pathway; names of forms and residue numbers follow that pathway's proteins.

References, PMID: 17916723, 17041586

Part of: G-protein beta:gamma signalling

Steps (the source gives no order):

Step 1. PIP3 recruits PDK1 and AKT to the membrane
AKT [cytosol] + 2 PIP3 [plasma membrane] + PDPK1 (ksg1) [cytosol] → PDK1:AKT:PIP3 [plasma membrane]
Where:
  AKT = any of Homologues of AKT1, Homologues of AKT3, AKT2 (sck1)
  Homologues of AKT1 = any of AKT1 (sck1), AKT1 (sck2)
  Homologues of AKT3 = any of AKT3 (sck1), AKT3 (sck2)
  PIP3 = 1-phosphatidyl-1D-myo-inositol 3,4,5-trisphosphate(7-)
  PDK1:AKT:PIP3 = complex of PDPK1 (ksg1), 2 PIP3, AKT
References, PMID: 12167717, 17914025

Step 2. PIP3 binds to RhoA and activates it
Homologues of RHOA + PIP3 → PIP3:RhoA
Takes place in: plasma membrane
Where:
  Homologues of RHOA = any of RHOA (rho3), RHOA (rho1), RHOA (rho2), RHOA (rho4), RHOA (rho5)
  PIP3:RhoA = complex of Homologues of RHOA, PIP3
References, PMID: 23669310, 17245604, 7954816

Genes (8): ksg1, rho1, rho2, rho3, rho4, rho5, sck1, sck2